(R)-pantothenate biosynthesis in Cucumis sativus

Class: Cofactor biosynthesis. Proteins placed by automatic annotation (unreviewed entries).

Sub-pathway: (R)-pantoate from 3-methyl-2-oxobutanoate
Step 1 of 2: 3-methyl-2-oxobutanoate hydroxymethyltransferase (EC 2.1.2.11). Genes: Csa_7G338120 (A0A0A0K8B2)
  (6R)-5,10-methylene-5,6,7,8-tetrahydrofolate + 3-methyl-2-oxobutanoate + H2O = 2-dehydropantoate + (6S)-5,6,7,8-tetrahydrofolate [RHEA:11824]

Sub-pathway: (R)-pantothenate from (R)-pantoate and beta-alanine
Step 1 of 1: pantoate--beta-alanine ligase (AMP-forming) (EC 6.3.2.1). Genes: Csa_6G409330 (A0A0A0KJD2), Csa_3G625640 (A0A0A0LBL8)
  (R)-pantoate + beta-alanine + ATP = (R)-pantothenate + AMP + diphosphate + H(+) [RHEA:10912]
